Organism: Liquorilactobacillus uvarum DSM 19971. Proteins placed by automatic annotation (unreviewed entries).

Sub-pathway: sn-glycerol 3-phosphate from glycerol
Step 1 of 1: glycerol kinase (EC 2.7.1.30). Genes: glpK (FD20_GL001221, A0A0R1Q309)
  glycerol + ATP = sn-glycerol 3-phosphate + ADP + H(+) [RHEA:21644]

Pathway: glycerol degradation via glycerol kinase pathway (polyol metabolism) in Liquorilactobacillus uvarum DSM 19971.
